Prostaglandin biosynthesis in Musa balbisiana

Class: Lipid metabolism. Proteins placed by automatic annotation (unreviewed entries).

Member: prostaglandin-E synthase (EC 5.3.99.3). Genes: C4D60_Mb05t06490 (A0A4S8JU51)
  prostaglandin H2 = prostaglandin E2 [RHEA:12893]
  prostaglandin H2 = (12S)-hydroxy-(5Z,8E,10E)-heptadecatrienoate + malonaldehyde [RHEA:48644]
